Organism: Trochodendron aralioides
Source: MapMan bin assignment (PLAZA 5.0)

Chalcone isomerase (2):
TAR623G0123, TAR623G0942

MapMan bin: Secondary metabolism > phenolics > flavonoid biosynthesis > flavanones
Identifier: 9.2.2.3
Parent bin: Secondary metabolism > phenolics > flavonoid biosynthesis
Child terms with annotated genes: Secondary metabolism > phenolics > flavonoid biosynthesis > flavanones > chalcone isomerase (2)
